Pathway: Homologous recombination - Leptolyngbya sp. NIES-3755
KEGG pathway len03440
Organism: Leptolyngbya sp. NIES-3755 (Prokaryotes > Bacteria > Cyanobacteriota > Leptolyngbya)
Projected from a reference pathway through KEGG orthologs, so not all of it need apply to this organism.
Class: Genetic Information Processing > Replication and repair

Genes:
LEP3755_19000: single-stranded-DNA-specific exonuclease RecJ [K07462; EC 3.1.-.-]
LEP3755_37190: single-stranded-DNA-specific exonuclease RecJ [K07462; EC 3.1.-.-]
LEP3755_36890: single-stranded DNA-binding protein [K03111]
LEP3755_19800: hypothetical protein [K03111]
LEP3755_61920: recombination protein F [K03629]
LEP3755_60240: DNA repair protein RecO [K03584]
LEP3755_33470: recombination protein RecR [K06187]
LEP3755_46510: RecA protein [K03553]
LEP3755_41880: Holliday junction DNA helicase motor protein [K03550]
LEP3755_32760: Holliday junction DNA helicase RuvB [K03551; EC 5.6.2.4]
LEP3755_57800: crossover junction endodeoxyribonuclease RuvC [K01159; EC 3.1.21.10]
LEP3755_22730: DNA helicase [K03655; EC 5.6.2.4]
LEP3755_67010: recombinase D [K03581; EC 3.1.11.5]
LEP3755_24680: DNA polymerase III alpha subunit DnaE [K02337; EC 2.7.7.7]
LEP3755_24700: DNA polymerase III alpha subunit DnaE [K02337; EC 2.7.7.7]
LEP3755_42880: DNA polymerase III subunit beta [K02338; EC 2.7.7.7]
LEP3755_56660: DNA polymerase III subunit gamma/tau [K02343; EC 2.7.7.7]
LEP3755_31960: DNA polymerase III subunit delta [K02340; EC 2.7.7.7]
LEP3755_27300: hypothetical protein ORF306 [K02341; EC 2.7.7.7]
LEP3755_30160: exonuclease family protein [K02342; EC 2.7.7.7]
LEP3755_22820: primosomal protein N' [K04066; EC 5.6.2.4]
